Organism: Fluviicoccus keumensis. Proteins placed by automatic annotation (unreviewed entries).

Sub-pathway: GDP-alpha-D-mannose from alpha-D-mannose 1-phosphate (GTP route)
Step 1 of 1: mannose-1-phosphate guanylyltransferase (EC 2.7.7.13). Genes: EV700_1227 (A0A4Q7Z8J3)
  alpha-D-mannose 1-phosphate + GTP + H(+) = GDP-alpha-D-mannose + diphosphate [RHEA:15229]

Pathway: GDP-alpha-D-mannose biosynthesis (nucleotide-sugar biosynthesis) in Fluviicoccus keumensis.
